Aminoacyl-tRNA synthetases in Roseinatronobacter S2

Genome GCF_029581395.1 (Alphaproteobacteria); 22 of 26 orthologous groups present.

- AlaS, Alanyl-tRNA synthetase (COG0013; EC 6.1.1.7): P8S53_RS08250 (WP_277806663.1, 886 aa)
  tRNA(Ala) + L-alanine + ATP = L-alanyl-tRNA(Ala) + AMP + diphosphate
- ArgS, Arginyl-tRNA synthetase (COG0018; EC 6.1.1.19): P8S53_RS08190 (WP_277806651.1, 581 aa)
  tRNA(Arg) + L-arginine + ATP = L-arginyl-tRNA(Arg) + AMP + diphosphate
- AspS, Aspartyl-tRNA synthetase (COG0173; EC 6.1.1.12): P8S53_RS15615 (WP_277804901.1, 671 aa)
  tRNA(Asp) + L-aspartate + ATP = L-aspartyl-tRNA(Asp) + AMP + diphosphate
- CysS, Cysteinyl-tRNA synthetase (COG0215; EC 6.1.1.16): P8S53_RS07935 (WP_277806600.1, 528 aa)
  tRNA(Cys) + L-cysteine + ATP = L-cysteinyl-tRNA(Cys) + AMP + diphosphate
- GatA, Asp-tRNAAsn/Glu-tRNAGln amidotransferase A subunit or related amidase (COG0154; EC 6.3.5.7): P8S53_RS01805 (WP_277805463.1, 445 aa), P8S53_RS11535 (WP_277804113.1, 493 aa), P8S53_RS15835 (WP_277804945.1, 467 aa)
  L-glutamyl-tRNA(Gln) + L-glutamine + ATP + H2O = L-glutaminyl-tRNA(Gln) + L-glutamate + ADP + phosphate + H(+)
- GatB, Asp-tRNAAsn/Glu-tRNAGln amidotransferase B subunit (COG0064): P8S53_RS00295 (WP_277805172.1, 504 aa)
- GatC, Asp-tRNAAsn/Glu-tRNAGln amidotransferase C subunit (COG0721): P8S53_RS11540 (WP_277804114.1, 96 aa)
- GlyS, Glycyl-tRNA synthetase beta subunit (COG0751; EC 6.1.1.14): P8S53_RS12035 (WP_277804210.1, 754 aa)
  tRNA(Gly) + glycine + ATP = glycyl-tRNA(Gly) + AMP + diphosphate
- GlyQ, Glycyl-tRNA synthetase alpha subunit (COG0752; EC 6.1.1.14): P8S53_RS12045 (WP_277804212.1, 313 aa)
  tRNA(Gly) + glycine + ATP = glycyl-tRNA(Gly) + AMP + diphosphate
- HisS, Histidyl-tRNA synthetase (COG0124; EC 6.1.1.21): P8S53_RS09470 (WP_277803720.1, 557 aa)
  tRNA(His) + L-histidine + ATP = L-histidyl-tRNA(His) + AMP + diphosphate + H(+)
- IleS, Isoleucyl-tRNA synthetase (COG0060; EC 6.1.1.5): P8S53_RS10875 (WP_277803991.1, 1002 aa)
  tRNA(Ile) + L-isoleucine + ATP = L-isoleucyl-tRNA(Ile) + AMP + diphosphate
- LeuS, Leucyl-tRNA synthetase (COG0495; EC 6.1.1.4): P8S53_RS03415 (WP_277805766.1, 859 aa)
  tRNA(Leu) + L-leucine + ATP = L-leucyl-tRNA(Leu) + AMP + diphosphate
- LysS, Lysyl-tRNA synthetase (class I) (COG1384; EC 6.1.1.6): P8S53_RS00170 (WP_277805147.1, 525 aa)
  tRNA(Lys) + L-lysine + ATP = L-lysyl-tRNA(Lys) + AMP + diphosphate
- MetG, Methionyl-tRNA synthetase (COG0143; EC 6.1.1.10): P8S53_RS14565 (WP_277804695.1, 571 aa)
  tRNA(Met) + L-methionine + ATP = L-methionyl-tRNA(Met) + AMP + diphosphate
- PheS, Phenylalanyl-tRNA synthetase alpha subunit (COG0016; EC 6.1.1.20): P8S53_RS04010 (WP_277805877.1, 360 aa)
  tRNA(Phe) + L-phenylalanine + ATP = L-phenylalanyl-tRNA(Phe) + AMP + diphosphate + H(+)
- PheT, Phenylalanyl-tRNA synthetase beta subunit (COG0072; EC 6.1.1.20): P8S53_RS04575 (WP_277805982.1, 808 aa)
  tRNA(Phe) + L-phenylalanine + ATP = L-phenylalanyl-tRNA(Phe) + AMP + diphosphate + H(+)
- ProS, Prolyl-tRNA synthetase (COG0442; EC 6.1.1.15): P8S53_RS10415 (WP_277803903.1, 447 aa)
  tRNA(Pro) + L-proline + ATP = L-prolyl-tRNA(Pro) + AMP + diphosphate
- SerS, Seryl-tRNA synthetase (COG0172; EC 6.1.1.11): P8S53_RS09395 (WP_277803705.1, 430 aa)
  (1) tRNA(Ser) + L-serine + ATP = L-seryl-tRNA(Ser) + AMP + diphosphate + H(+). (2) tRNA(Sec) + L-serine + ATP = L-seryl-tRNA(Sec) + AMP + diphosphate + H(+)
- TrpS, Tryptophanyl-tRNA synthetase (COG0180; EC 6.1.1.2): P8S53_RS10425 (WP_277803905.1, 345 aa)
  tRNA(Trp) + L-tryptophan + ATP = L-tryptophyl-tRNA(Trp) + AMP + diphosphate + H(+)
- TyrS, Tyrosyl-tRNA synthetase (COG0162; EC 6.1.1.1): P8S53_RS11900 (WP_277804184.1, 420 aa)
  tRNA(Tyr) + L-tyrosine + ATP = L-tyrosyl-tRNA(Tyr) + AMP + diphosphate + H(+)
- ThrS, Threonyl-tRNA synthetase (COG0441; EC 6.1.1.3): P8S53_RS14725 (WP_277804727.1, 648 aa)
  tRNA(Thr) + L-threonine + ATP = L-threonyl-tRNA(Thr) + AMP + diphosphate + H(+)
- ValS, Valyl-tRNA synthetase (COG0525; EC 6.1.1.9): P8S53_RS08930 (WP_306417791.1, 1018 aa)
  tRNA(Val) + L-valine + ATP = L-valyl-tRNA(Val) + AMP + diphosphate
Not found in this genome: AsnS (COG0017), GRS1 (COG0423), LysU (COG1190), SepRS (COG2024)
